Glyoxylate and dicarboxylate metabolism - Gilvimarinus sp. DA14
KEGG pathway gil00630
Organism: Gilvimarinus sp. DA14 (Prokaryotes > Bacteria > other Gammaproteobacteria > Gilvimarinus)
Derived from the reference map by orthology, which does not show that the pathway is active here.
Class: Metabolism > Carbohydrate metabolism

## Glyoxylate cycle (module M00012, partly present)
1) Acetyl-CoA + Oxaloacetate <=> Citrate. Citrate + CoA <=> Acetyl-CoA + H2O + Oxaloacetate (R00351, EC 2.3.3.1). Catalysed by citrate synthase: NHM04_00640.
2) Citrate <=> cis-Aconitate. Citrate <=> cis-Aconitate + H2O (R01325, EC 4.2.1.3). Catalysed by aconitate hydratase: acnA (NHM04_10385); aconitate hydratase 2 / 2-methylisocitrate dehydratase: acnB (NHM04_02775).
3) cis-Aconitate <=> Isocitrate. Isocitrate <=> cis-Aconitate + H2O (R01900, EC 4.2.1.3). Catalysed by aconitate hydratase: acnA; aconitate hydratase 2 / 2-methylisocitrate dehydratase: acnB.
4) Isocitrate => Glyoxylate. Reaction R00479. No gene is listed for this step.
5) Acetyl-CoA + Glyoxylate => (S)-Malate. Reaction R00472 or R00473 then R10612. No gene is listed for this step.
6) (S)-Malate <=> Oxaloacetate. (S)-Malate + NAD+ <=> Oxaloacetate + NADH + H+ (R00342, EC 1.1.1.37). Catalysed by malate dehydrogenase: NHM04_17140.

## Further reactions
  Acetyl-CoA => Acetoacetyl-CoA. 2 Acetyl-CoA <=> CoA + Acetoacetyl-CoA (R00238, EC 2.3.1.9). Catalysed by acetyl-CoA C-acetyltransferase: NHM04_08035.
  2-Phosphoglycolate => Glycolate. 2-Phosphoglycolate + H2O <=> Glycolate + Orthophosphate (R01334, EC 3.1.3.18). Catalysed by phosphoglycolate phosphatase: NHM04_01755.
  Hydrogen peroxide => Oxygen. 2 Hydrogen peroxide <=> Oxygen + 2 H2O (R00009, EC 1.11.1.6). Catalysed by catalase: NHM04_06625, NHM04_17220.
  Glycine => L-Serine. 5,10-Methylenetetrahydrofolate + Glycine + H2O <=> Tetrahydrofolate + L-Serine (R00945, EC 2.1.2.1). Catalysed by glycine hydroxymethyltransferase: NHM04_08390.
  D-Glycerate => 3-Phospho-D-glycerate. ATP + D-Glycerate <=> ADP + 3-Phospho-D-glycerate (R01514, EC 2.7.1.31). Catalysed by D-glycerate 3-kinase: NHM04_16180.
  Glycine => Ammonia. Glycine + Tetrahydrofolate + NAD+ <=> 5,10-Methylenetetrahydrofolate + Ammonia + CO2 + NADH + H+ (R01221, EC 1.4.1.27). Catalysed by glycine cleavage system P protein (glycine dehydrogenase): gcvP (NHM04_04630); dihydrolipoyl dehydrogenase: lpdA (NHM04_00675); glycine cleavage system T protein (aminomethyltransferase): gcvT (NHM04_07960); glycine cleavage system H protein: gcvH (NHM04_07965).
  L-Glutamate => L-Glutamine. ATP + L-Glutamate + Ammonia <=> ADP + Orthophosphate + L-Glutamine (R00253, EC 6.3.1.2). Catalysed by glutamine synthetase: glnA (NHM04_12665).
  Acetate => Acetyl-CoA. ATP + Acetate + CoA <=> AMP + Diphosphate + Acetyl-CoA (R00235, EC 6.2.1.1). Catalysed by acetyl-CoA synthetase: acs (NHM04_14095).
  4-Hydroxy-2-oxoglutarate <=> Pyruvate + Glyoxylate (R00470, EC 4.1.3.42). Catalysed by 2-dehydro-3-deoxyphosphogluconate aldolase / (4S)-4-hydroxy-2-oxoglutarate aldolase: NHM04_01160.
  N-Formylderivatives => Formate. Formamide + H2O <=> Formate + Ammonia (R00524, EC 3.5.1.49). Catalysed by formamidase: NHM04_16370.
  N-Formylderivatives => Formate. 10-Formyltetrahydrofolate + H2O <=> Formate + Tetrahydrofolate (R00944, EC 3.5.1.10). Catalysed by formyltetrahydrofolate deformylase: purU (NHM04_05930).

## Compounds on the reference map, across all species
Oxygen; CO2; Ammonia; Pyruvate; Acetyl-CoA; L-Glutamate; 2-Oxoglutarate; Hydrogen peroxide; Acetate; Oxaloacetate; Glycine; Succinate; Glyoxylate; Formate; L-Glutamine; L-Serine; Succinyl-CoA; Propanoyl-CoA; Glycerone phosphate; Butanoyl-CoA; (S)-Malate; Citrate; Glycolate; Hydroxypyruvate; 3-Phospho-D-glycerate; Oxalate; D-Glycerate; Glycolaldehyde; Isocitrate; Oxalyl-CoA; Acetoacetyl-CoA; cis-Aconitate; meso-Tartaric acid; 2-Phospho-D-glycerate; (S)-Methylmalonyl-CoA; Formyl-CoA; Crotonoyl-CoA; Pentanoyl-CoA; (R,R)-Tartaric acid; Dihydroxyfumarate; 2-Phosphoglycolate; 4-Hydroxy-2-oxoglutarate; 2-Hydroxy-3-oxopropanoate; D-Ribulose 1,5-bisphosphate; (R)-Methylmalonyl-CoA; Ethylene glycol; Mesaconate; 3-Ethylmalate; 3-Oxalomalate; 3-Propylmalate; Formyl phosphate; 2-Hydroxy-3-oxoadipate; 2-Hydroxy-3-oxosuccinate; trans-2,3-Epoxysuccinate; (R)-3-Hydroxybutanoyl-CoA; L-threo-3-Methylaspartate; L-Malyl-CoA; L-erythro-3-Methylmalyl-CoA; 2-Methylfumaryl-CoA; N-Formylderivatives; (2S)-Ethylmalonyl-CoA; (2S)-Methylsuccinyl-CoA; (2R)-Ethylmalonyl-CoA; D-Ribulose 1-phosphate

## Modules complete in this genome
  Glycine cleavage system (M00621)

## Related pathways
  Glycolysis / Gluconeogenesis; Citrate cycle (TCA cycle); Pentose phosphate pathway; Ascorbate and aldarate metabolism; Fatty acid degradation; Purine metabolism; Alanine, aspartate and glutamate metabolism; Glycine, serine and threonine metabolism; Pyruvate metabolism; Vitamin B6 metabolism; Nitrogen metabolism
